UMP biosynthesis via salvage pathway in Stachybotrys chartarum IBT 7711

Class: Pyrimidine metabolism. Proteins placed by automatic annotation (unreviewed entries).

Sub-pathway: UMP from uridine
Step 1 of 1: uridine/cytidine kinase (EC 2.7.1.48). Genes: S7711_01913 (A0A084AMU0)
  uridine + ATP = UMP + ADP + H(+) [RHEA:16825]
  cytidine + ATP = CMP + ADP + H(+) [RHEA:24674]
